Pathway: Bacterial chemotaxis - Desulfoluna limicola
KEGG pathway dek02030
Organism: Desulfoluna limicola (Prokaryotes > Bacteria > Thermodesulfobacteriota > Desulfoluna)
Projected from a reference pathway through KEGG orthologs, so not all of it need apply to this organism.
Class: Cellular Processes > Cell motility

Chemotaxis is the process by which cells sense chemical gradients in their environment and then move towards more favorable conditions. In chemotaxis, events at the receptors control autophosphorylation of the CheA histidine kinase, and the phosphohistidine is the substrate for the response regulator CheY, which catalyzes the transfer of the phosphoryl group to a conserved aspartate. The resulting CheY-P can interact with the switch mechanism in the motor. This interaction causes a change in behavior, such as in direction or speed of rotation of flagella.

Interactions and regulation (reference wiring, genes placed by orthology)
- DSLASN_06380 [cheA]/DSLASN_28100 [cheA] activates cheY-3/DSLASN_17400 [cheY] and cheB2/cheB by phosphorylation.
- cheB2/cheB activates and inhibits DSLASN_00510 [mcp] group (DSLASN_00510 [mcp], DSLASN_03870 [mcp], DSLASN_06330 [mcp], DSLASN_06360 [mcp], DSLASN_09730 [mcp], DSLASN_11170 [mcp], DSLASN_11180 [mcp], DSLASN_11530 [mcp], DSLASN_13000 [mcp], DSLASN_13720 [mcp], DSLASN_30070 [mcp], DSLASN_31110 [mcp], DSLASN_32240 [mcp], DSLASN_32370 [mcp], DSLASN_38020 [mcp], DSLASN_43190 [mcp], DSLASN_45790 [mcp], DSLASN_45810 [mcp], DSLASN_47500 [mcp]) by demethylation.
- DSLASN_00510 [mcp] group activates the complex of cheW-2_1/cheW-2_2 + DSLASN_06380 [cheA]/DSLASN_28100 [cheA].
- cheY-3/DSLASN_17400 [cheY] acts indirectly on the complex of DSLASN_49090 [fliN] + fliM + fliG.
- cheY-3/DSLASN_17400 [cheY] dissociates from DSLASN_32280 [cheC].
- The complex of DSLASN_49090 [fliN] + fliM + fliG acts indirectly on the complex of DSLASN_27660 [motA] + DSLASN_27650 [motB].
- cheR/cheR1/DSLASN_20050 [cheR] activates and inhibits DSLASN_00510 [mcp] group by methylation.
- DSLASN_40560 [cheX] inhibits cheY-3/DSLASN_17400 [cheY] by dephosphorylation.
- DSLASN_49090 [fliN] inhibits cheY-3/DSLASN_17400 [cheY] by dephosphorylation.
- D-Ribose activates DSLASN_26750 [rbsB].

Genes
- DSLASN_00510: chemotaxis protein [K03406]
- DSLASN_03870: chemotaxis protein [K03406]
- DSLASN_06330: chemotaxis protein [K03406]
- DSLASN_06360: methyl-accepting chemotaxis protein [K03406]
- DSLASN_09730: hypothetical protein [K03406]
- DSLASN_11170: energy taxis-modulating methyl-accepting chemotaxis protein with Cache_1 sensory domain [K03406]
- DSLASN_11180: chemotaxis protein [K03406]
- DSLASN_11530: chemotaxis protein [K03406]
- DSLASN_13000: methyl-accepting chemotaxis protein [K03406]
- DSLASN_13720: methyl-accepting chemotaxis protein [K03406]
- DSLASN_30070: hypothetical protein [K03406]
- DSLASN_31110: chemotaxis protein [K03406]
- DSLASN_32240: hypothetical protein [K03406]
- DSLASN_32370: methyl-accepting chemotaxis protein [K03406]
- DSLASN_38020: methyl-accepting chemotaxis protein [K03406]
- DSLASN_43190: chemotaxis protein [K03406]
- DSLASN_45790: hypothetical protein [K03406]
- DSLASN_45810: hypothetical protein [K03406]
- DSLASN_47500: chemotaxis protein [K03406]
- DSLASN_26750: D-ribose ABC transporter substrate-binding protein [K10439]
- DSLASN_06380: hypothetical protein [K03407; EC 2.7.13.3]
- DSLASN_28100: hypothetical protein [K03407; EC 2.7.13.3]
- cheW-2_1 (DSLASN_06370): chemotaxis protein CheW [K03408]
- cheW-2_2 (DSLASN_28110): chemotaxis protein CheW [K03408]
- DSLASN_17400: response regulator [K03413]
- cheY-3 (DSLASN_40570): response regulator [K03413]
- DSLASN_32280: hypothetical protein [K03410]
- DSLASN_40560: chemotaxis protein CheX [K03409]
- cheB2 (DSLASN_19770): putative chemotaxis protein-glutamate methylesterase [K03412; EC 3.1.1.61, 3.5.1.44]
- cheB (DSLASN_28120): chemotaxis response regulator protein-glutamate methylesterase [K03412; EC 3.1.1.61, 3.5.1.44]
- cheR (DSLASN_19780): chemotaxis protein R [K00575; EC 2.1.1.80]
- DSLASN_20050: chemotaxis protein CheR [K00575; EC 2.1.1.80]
- cheR1 (DSLASN_28130): chemotaxis protein methyltransferase [K00575; EC 2.1.1.80]
- fliG (DSLASN_40650): flagellar motor switch protein FliG [K02410]
- fliM (DSLASN_49080): flagellar motor switch protein FliM [K02416]
- DSLASN_49090: hypothetical protein [K02417]
- DSLASN_27660: flagellar motor protein PomA [K02556]
- DSLASN_27650: chemotaxis protein MotB [K02557]
